phosphatidate biosynthesis (yeast) in Fistulifera solaris
Subsystem of 16bestgem Fistulifera solaris, a genome-scale metabolic model of Fistulifera solaris. It holds 5 reactions and 44 genes.

1. glycerol-3-phosphate dehydrogenase (NAD+) (1.1.1.8-RXN)
   glycerone phosphate + NADH + H+ -> NAD+ + sn-glycerol 3-phosphate  (cytosol)
   Genes: (FisN_11Lh132 and FisN_11Hh132) or (FisN_30Lh026 and FisN_30Hh026) or (FisN_10Lh296 and FisN_10Hh296)

2. glycerol-3-phosphate O-acyltransferase (RXN-15045)
   oleoyl-CoA + sn-glycerol 3-phosphate -> 1-oleoyl-sn-glycerol 3-phosphate + coenzyme A  (cytosol)
   Genes: (FisN_15Hh305 and FisN_15Lh305) or (FisN_15Lh333 and FisN_15Hh333) or (FisN_5Hh348 and FisN_5Lh348)

3. 1-acyl-sn-glycerol-3-phosphate acyltransferase (RXN-15043)
   oleoyl-CoA + 1-oleoyl-sn-glycerol 3-phosphate -> bisoleoyl phosphatidate + coenzyme A  (cytosol)
   Genes: (FisN_11Lh341 and FisN_11Hh341) or (FisN_4Lh586 and FisN_4Hh586) or (FisN_34Lh045 and FisN_34Hh045) or (FisN_3Hh432 and FisN_3Lh432) or (FisN_7Lh319 and FisN_7Hh319) or (FisN_21Hh198 and FisN_26Hh016 and FisN_21Lh198 and FisN_26Lh016) or (FisN_9Hu149 and FisN_9Lu163) or (FisN_4Lh411 and FisN_10Hu075 and FisN_4Hh411 and FisN_34Hh045 and FisN_34Lh045) or (FisN_24Lh037 and FisN_24Hh037) or (FisN_6Hu132) or (FisN_26Hh016 and FisN_26Lh016) or (FisN_4Hh411 and FisN_34Hh045 and FisN_4Lh411 and FisN_34Lh045) or (FisN_21Hh198 and FisN_21Lh198) or (FisN_10Hu075) or (FisN_9Lh070 and FisN_9Hh069 and FisN_9Hh070 and FisN_9Lh069)

4. glycerol-3-phosphate O-acyltransferase / dihydroxyacetone phosphate acyltransferase (RXN-15044)
   glycerone phosphate + oleoyl-CoA -> 1-oleoyl-2-lyso-glycerone phosphate + coenzyme A  (cytosol)
   Genes: (FisN_15Lh333 and FisN_15Hh333) or (FisN_6Hh252 and FisN_6Lh252) or (FisN_7Lh159)

5. 1-acylglycerone phosphate reductase (RXN-15046)
   1-oleoyl-2-lyso-glycerone phosphate + NADPH + H+ -> 1-oleoyl-sn-glycerol 3-phosphate + NADP+  (cytosol)
   Genes: (FisN_10Lh111 and FisN_10Hh111) or (FisN_1Hh655)

Genes: FisN_11Lh132, FisN_11Hh132, FisN_30Lh026, FisN_30Hh026, FisN_10Lh296, FisN_10Hh296, FisN_11Lh341, FisN_11Hh341, FisN_4Lh586, FisN_4Hh586, FisN_34Lh045, FisN_34Hh045, FisN_3Hh432, FisN_3Lh432, FisN_7Lh319, FisN_7Hh319, FisN_21Hh198, FisN_26Hh016, FisN_21Lh198, FisN_26Lh016, FisN_9Hu149, FisN_9Lu163, FisN_4Lh411, FisN_10Hu075, FisN_4Hh411, FisN_24Lh037, FisN_24Hh037, FisN_6Hu132, FisN_9Lh070, FisN_9Hh069, FisN_9Hh070, FisN_9Lh069, FisN_15Lh333, FisN_15Hh333, FisN_6Hh252, FisN_6Lh252, FisN_7Lh159, FisN_15Hh305, FisN_15Lh305, FisN_5Hh348, FisN_5Lh348, FisN_10Lh111, FisN_10Hh111, FisN_1Hh655